Citrate cycle (TCA cycle) - Carya illinoinensis (pecan)
KEGG pathway cill00020
Organism: Carya illinoinensis (pecan) (Eukaryotes > Plants > Eudicots > Walnut family)
Genes are placed on KEGG's reference pathway by orthology. The organism may not use every step.
Class: Metabolism > Carbohydrate metabolism

The citrate cycle (TCA cycle, Krebs cycle) is an important aerobic pathway for the final steps of the oxidation of carbohydrates and fatty acids. The cycle starts with acetyl-CoA, the activated form of acetate, derived from glycolysis and pyruvate oxidation for carbohydrates and from beta oxidation of fatty acids. The two-carbon acetyl group in acetyl-CoA is transferred to the four-carbon compound of oxaloacetate to form the six-carbon compound of citrate. In a series of reactions two carbons in citrate are oxidized to CO2 and the reaction pathway supplies NADH for use in the oxidative phosphorylation and other metabolic processes. The pathway also supplies important precursor metabolites including 2-oxoglutarate. At the end of the cycle the remaining four-carbon part is transformed back to oxaloacetate. According to the genome sequence data, many organisms seem to lack genes for the full cycle, but contain genes for specific segments.

## Citrate cycle, first carbon oxidation, oxaloacetate => 2-oxoglutarate (module M00010, complete in this genome)
(1) Oxaloacetate + Acetyl-CoA <=> Citrate. Citrate + CoA <=> Acetyl-CoA + H2O + Oxaloacetate (R00351, EC 2.3.3.1). Catalysed by citrate synthase: 122299187, 122304182, 122307617.
(2) Citrate <=> Isocitrate. Citrate <=> cis-Aconitate + H2O (R01325, EC 4.2.1.3). Catalysed by aconitate hydratase: 122281497, 122315938, 122303810, 122307351. Then: Isocitrate <=> cis-Aconitate + H2O (R01900, EC 4.2.1.3). Catalysed by aconitate hydratase: 122281497, 122315938, 122303810, 122307351. Alternatively: Citrate <=> Isocitrate (R01324, EC 4.2.1.3). Catalysed by aconitate hydratase: 122281497, 122315938, 122303810, 122307351.
(3) Isocitrate => 2-Oxoglutarate. Isocitrate + NADP+ <=> Oxalosuccinate + NADPH + H+ (R01899, EC 1.1.1.42). Catalysed by isocitrate dehydrogenase: 122296347, 122302610, 122302956, 122307148. Then: Oxalosuccinate <=> 2-Oxoglutarate + CO2 (R00268, EC 1.1.1.42). Catalysed by isocitrate dehydrogenase: 122296347, 122302610, 122302956, 122307148. Alternatively: Isocitrate + NADP+ <=> 2-Oxoglutarate + CO2 + NADPH + H+ (R00267, EC 1.1.1.42). Catalysed by isocitrate dehydrogenase: 122296347, 122302610, 122302956, 122307148. Alternatively: Isocitrate + NAD+ <=> 2-Oxoglutarate + CO2 + NADH + H+ (R00709, EC 1.1.1.41). Catalysed by isocitrate dehydrogenase (NAD+): 122276278, 122309835, 122279951, 122315714.

## Pyruvate oxidation, pyruvate => acetyl-CoA (module M00307, complete in this genome)
(1) Pyruvate + Thiamin diphosphate => 2-(alpha-Hydroxyethyl)thiamine diphosphate. Pyruvate + Thiamin diphosphate <=> 2-(alpha-Hydroxyethyl)thiamine diphosphate + CO2 (R00014, EC 1.2.4.1). Catalysed by pyruvate dehydrogenase E1 component subunit alpha: 122309903, 122311960, 122313795; pyruvate dehydrogenase E1 component subunit beta: 122276374, 122278425, 122311739, 122312955.
(2) 2-(alpha-Hydroxyethyl)thiamine diphosphate + Enzyme N6-(lipoyl)lysine <=> [Dihydrolipoyllysine-residue acetyltransferase] S-acetyldihydrolipoyllysine + Thiamin diphosphate (R03270, EC 1.2.4.1). Catalysed by pyruvate dehydrogenase E1 component subunit alpha: 122309903, 122311960, 122313795; pyruvate dehydrogenase E1 component subunit beta: 122276374, 122278425, 122311739, 122312955.
(3) [Dihydrolipoyllysine-residue acetyltransferase] S-acetyldihydrolipoyllysine <=> Acetyl-CoA + Enzyme N6-(dihydrolipoyl)lysine. Acetyl-CoA + Enzyme N6-(dihydrolipoyl)lysine <=> CoA + [Dihydrolipoyllysine-residue acetyltransferase] S-acetyldihydrolipoyllysine (R02569, EC 2.3.1.12). Catalysed by pyruvate dehydrogenase E2 component (dihydrolipoyllysine-residue acetyltransferase): 122296324, 122299343, 122299442, 122281143, 122300938, 122290880.
- Alternative to steps 1-3: Pyruvate => Acetyl-CoA. Pyruvate + CoA + NAD+ <=> Acetyl-CoA + CO2 + NADH + H+ (R00209, EC 1.2.1.104). Catalysed by pyruvate dehydrogenase E1 component subunit alpha: 122309903, 122311960, 122313795; pyruvate dehydrogenase E1 component subunit beta: 122276374, 122278425, 122311739, 122312955; dihydrolipoyl dehydrogenase: 122300334, 122317458, 122318151; pyruvate dehydrogenase E2 component (dihydrolipoyllysine-residue acetyltransferase): 122296324, 122299343, 122299442, 122281143, 122300938, 122290880.
(4) Enzyme N6-(dihydrolipoyl)lysine <=> Enzyme N6-(lipoyl)lysine. Enzyme N6-(dihydrolipoyl)lysine + NAD+ <=> Enzyme N6-(lipoyl)lysine + NADH + H+ (R07618, EC 1.8.1.4). Catalysed by dihydrolipoyl dehydrogenase: 122300334, 122317458, 122318151.

## Citrate cycle (TCA cycle, Krebs cycle) (module M00009, partly present)
(1) Acetyl-CoA + Oxaloacetate <=> Citrate. Reaction R00351 (122299187, 122304182, 122307617), as in step 1 of module M00010.
(2) Citrate <=> Isocitrate. Reaction R01325 (122281497, 122315938, 122303810, 122307351), as in step 2 of module M00010. Then: Reaction R01900 (122281497, 122315938, 122303810, 122307351), as in step 2 of module M00010. Alternatively: Reaction R01324 (122281497, 122315938, 122303810, 122307351), as in step 2 of module M00010.
(3) Isocitrate => 2-Oxoglutarate. Reaction R01899 (122296347, 122302610, 122302956, 122307148), as in step 3 of module M00010. Then: Reaction R00268 (122296347, 122302610, 122302956, 122307148), as in step 3 of module M00010. Alternatively: Reaction R00267 (122296347, 122302610, 122302956, 122307148), as in step 3 of module M00010. Alternatively: Reaction R00709 (122276278, 122309835, 122279951, 122315714), as in step 3 of module M00010.
(4) 2-Oxoglutarate + Enzyme N6-(lipoyl)lysine => [Dihydrolipoyllysine-residue succinyltransferase] S-succinyldihydrolipoyllysine. 2-Oxoglutarate + Thiamin diphosphate <=> 3-Carboxy-1-hydroxypropyl-ThPP + CO2 (R00621, EC 1.2.4.2). Catalysed by 2-oxoglutarate dehydrogenase E1 component: 122301383, 122290449. Then: 3-Carboxy-1-hydroxypropyl-ThPP + Enzyme N6-(lipoyl)lysine <=> [Dihydrolipoyllysine-residue succinyltransferase] S-succinyldihydrolipoyllysine + Thiamin diphosphate (R03316, EC 1.2.4.2). Catalysed by 2-oxoglutarate dehydrogenase E1 component: 122301383, 122290449. Alternatively: 2-Oxoglutarate + Enzyme N6-(lipoyl)lysine <=> [Dihydrolipoyllysine-residue succinyltransferase] S-succinyldihydrolipoyllysine + CO2 (R01700, EC 1.2.4.2). Catalysed by 2-oxoglutarate dehydrogenase E1 component: 122301383, 122290449.
(5) [Dihydrolipoyllysine-residue succinyltransferase] S-succinyldihydrolipoyllysine <=> Succinyl-CoA + Enzyme N6-(dihydrolipoyl)lysine. Succinyl-CoA + Enzyme N6-(dihydrolipoyl)lysine <=> CoA + [Dihydrolipoyllysine-residue succinyltransferase] S-succinyldihydrolipoyllysine (R02570, EC 2.3.1.61). Catalysed by 2-oxoglutarate dehydrogenase E2 component (dihydrolipoamide succinyltransferase): 122282869, 122303796, 122276010.
(6) Enzyme N6-(dihydrolipoyl)lysine <=> Enzyme N6-(lipoyl)lysine. Reaction R07618 (122300334, 122317458, 122318151), as in step 4 of module M00307.
(7) Succinyl-CoA <=> Succinate. GTP + Succinate + CoA <=> GDP + Orthophosphate + Succinyl-CoA (R00432, EC 6.2.1.4). Catalysed by succinyl-CoA synthetase alpha subunit: 122299455; succinyl-CoA synthetase beta subunit: 122305369, 122306056. Alternatively: ITP + Succinate + CoA <=> IDP + Orthophosphate + Succinyl-CoA (R00727, EC 6.2.1.4). Catalysed by succinyl-CoA synthetase alpha subunit: 122299455; succinyl-CoA synthetase beta subunit: 122305369, 122306056.
(8) Succinate <=> Fumarate. Quinone + Succinate <=> Hydroquinone + Fumarate (R02164, EC 1.3.5.1). Catalysed by succinate dehydrogenase (ubiquinone) flavoprotein subunit: 122297022, 122307505; succinate dehydrogenase (ubiquinone) iron-sulfur subunit: 122307371, 122307638.
(9) Fumarate <=> (S)-Malate. (S)-Malate <=> Fumarate + H2O (R01082, EC 4.2.1.2). Catalysed by fumarate hydratase, class II: 122316823.
(10) (S)-Malate <=> Oxaloacetate. (S)-Malate + NAD+ <=> Oxaloacetate + NADH + H+ (R00342, EC 1.1.1.37). Catalysed by malate dehydrogenase: 122277016, 122300681, 122292290; malate dehydrogenase: 122280792, 122281637, 122316792, 122289519, 122319374.

## Further reactions
- Acetyl-CoA + Oxaloacetate <=> Citrate. ATP + Citrate + CoA <=> ADP + Orthophosphate + Acetyl-CoA + Oxaloacetate (R00352, EC 2.3.3.8). Catalysed by ATP citrate (pro-S)-lyase: 122311727, 122312385, 122300359, 122317367, 122317968, 122274225.
- Oxaloacetate => Phosphoenolpyruvate. ATP + Oxaloacetate <=> ADP + Phosphoenolpyruvate + CO2 (R00341, EC 4.1.1.49). Catalysed by phosphoenolpyruvate carboxykinase (ATP): 122315877, 122317232, 122317952.

## Compounds on the reference map, across all species
Pyruvate; Acetyl-CoA; 2-Oxoglutarate; Oxaloacetate; Succinate; Thiamin diphosphate; Phosphoenolpyruvate; Succinyl-CoA; Fumarate; (S)-Malate; Citrate; Isocitrate; cis-Aconitate; 2-(alpha-Hydroxyethyl)thiamine diphosphate; Oxalosuccinate; 3-Carboxy-1-hydroxypropyl-ThPP; Enzyme N6-(lipoyl)lysine; Enzyme N6-(dihydrolipoyl)lysine; [Dihydrolipoyllysine-residue succinyltransferase] S-succinyldihydrolipoyllysine; [Dihydrolipoyllysine-residue acetyltransferase] S-acetyldihydrolipoyllysine

## Modules complete in this genome
- Citrate cycle, first carbon oxidation, oxaloacetate => 2-oxoglutarate (M00010)
- Gluconeogenesis, oxaloacetate => fructose-6P (M00003)
- Pyruvate oxidation, pyruvate => acetyl-CoA (M00307)

## Related pathways
- Glycolysis / Gluconeogenesis; Ascorbate and aldarate metabolism; Fatty acid biosynthesis; Fatty acid elongation; Fatty acid degradation; Oxidative phosphorylation; Arginine biosynthesis; Alanine, aspartate and glutamate metabolism; Valine, leucine and isoleucine degradation; Tyrosine metabolism; D-Amino acid metabolism; Glyoxylate and dicarboxylate metabolism
